Organism: Homo sapiens
Evidence: text mining, prediction, high-throughput screens or automatic expansion of pathway diagrams; not curated as such by hand

Text-mined or predicted regulation:
- Transcription factors without a cited paper, each regulates transcription of [this gene product]: CTCF, ESR1, FOS, FOXA1, GATA2, GATA3, STAT1, TFAP2C [PAZAR, DoRothEA confidence D]; NFE2L1 [ReMap, DoRothEA confidence D]

Target: KLHL4
Identifier: Q9C0H6
Protein name: Kelch-like protein 4